IMP biosynthesis via de novo pathway in Moorena producens 3L

Class: Purine metabolism. Proteins placed by automatic annotation (unreviewed entries).

Sub-pathway: IMP from 5-formamido-1-(5-phospho-D-ribosyl)imidazole-4-carboxamide
Step 1 of 1: IMP cyclohydrolase (EC 3.5.4.10); phosphoribosylaminoimidazolecarboxamide formyltransferase (EC 2.1.2.3). Genes: purH (LYNGBM3L_45240, F4XWS6)
  IMP + H2O = 5-formamido-1-(5-phospho-D-ribosyl)imidazole-4-carboxamide [RHEA:18445]
  (6R)-10-formyltetrahydrofolate + 5-amino-1-(5-phospho-beta-D-ribosyl)imidazole-4-carboxamide = 5-formamido-1-(5-phospho-D-ribosyl)imidazole-4-carboxamide + (6S)-5,6,7,8-tetrahydrofolate [RHEA:22192]

Sub-pathway: N(1)-(5-phospho-D-ribosyl)glycinamide from 5-phospho-alpha-D-ribose 1-diphosphate
Step 1 of 2: amidophosphoribosyltransferase (EC 2.4.2.14). Genes: purF (LYNGBM3L_55670, F4XR08)
  5-phospho-beta-D-ribosylamine + L-glutamate + diphosphate = 5-phospho-alpha-D-ribose 1-diphosphate + L-glutamine + H2O [RHEA:14905]
Step 2 of 2: phosphoribosylamine--glycine ligase (EC 6.3.4.13). Genes: purD (LYNGBM3L_24820, F4XSU4)
  5-phospho-beta-D-ribosylamine + glycine + ATP = N(1)-(5-phospho-beta-D-ribosyl)glycinamide + ADP + phosphate + H(+) [RHEA:17453]

Sub-pathway: N(2)-formyl-N(1)-(5-phospho-D-ribosyl)glycinamide from N(1)-(5-phospho-D-ribosyl)glycinamide (10-formyl THF route)
Step 1 of 1: phosphoribosylglycinamide formyltransferase 1 (EC 2.1.2.2). Genes: purN (LYNGBM3L_75020, F4Y452)
  N(1)-(5-phospho-beta-D-ribosyl)glycinamide + (6R)-10-formyltetrahydrofolate = N(2)-formyl-N(1)-(5-phospho-beta-D-ribosyl)glycinamide + (6S)-5,6,7,8-tetrahydrofolate + H(+) [RHEA:15053]

Sub-pathway: 5-amino-1-(5-phospho-D-ribosyl)imidazole from N(2)-formyl-N(1)-(5-phospho-D-ribosyl)glycinamide
Step 1 of 2: phosphoribosylformylglycinamidine synthase (EC 6.3.5.3). Genes: purS (LYNGBM3L_35860, F4XUX2), purL (LYNGBM3L_49390, F4XXY9)
  N(2)-formyl-N(1)-(5-phospho-beta-D-ribosyl)glycinamide + L-glutamine + ATP + H2O = 2-formamido-N(1)-(5-O-phospho-beta-D-ribosyl)acetamidine + L-glutamate + ADP + phosphate + H(+) [RHEA:17129]
Step 1 of 2: phosphoribosylformylglycinamidine synthase (EC 6.3.5.3); glutaminase (EC 3.5.1.2). Genes: purQ (LYNGBM3L_35850, F4XUX1)
  N(2)-formyl-N(1)-(5-phospho-beta-D-ribosyl)glycinamide + L-glutamine + ATP + H2O = 2-formamido-N(1)-(5-O-phospho-beta-D-ribosyl)acetamidine + L-glutamate + ADP + phosphate + H(+) [RHEA:17129]
  L-glutamine + H2O = L-glutamate + NH4(+) [RHEA:15889]
Step 2 of 2: phosphoribosylformylglycinamidine cyclo-ligase (EC 6.3.3.1). Genes: purM (LYNGBM3L_12310, F4XKU3)
  2-formamido-N(1)-(5-O-phospho-beta-D-ribosyl)acetamidine + ATP = 5-amino-1-(5-phospho-beta-D-ribosyl)imidazole + ADP + phosphate + H(+) [RHEA:23032]

Sub-pathway: 5-amino-1-(5-phospho-D-ribosyl)imidazole-4-carboxylate from 5-amino-1-(5-phospho-D-ribosyl)imidazole (N5-CAIR route)
Step 1 of 2: 5-(carboxyamino)imidazole ribonucleotide synthase (EC 6.3.4.18). Genes: purK (LYNGBM3L_19030, F4XM74)
  5-amino-1-(5-phospho-beta-D-ribosyl)imidazole + hydrogencarbonate + ATP = 5-carboxyamino-1-(5-phospho-D-ribosyl)imidazole + ADP + phosphate + 2 H(+) [RHEA:19317]
Step 2 of 2: 5-(carboxyamino)imidazole ribonucleotide mutase (EC 5.4.99.18). Genes: purE (LYNGBM3L_46940, F4XXE1)
  5-carboxyamino-1-(5-phospho-D-ribosyl)imidazole + H(+) = 5-amino-1-(5-phospho-D-ribosyl)imidazole-4-carboxylate [RHEA:13193]

Sub-pathway: 5-amino-1-(5-phospho-D-ribosyl)imidazole-4-carboxamide from 5-amino-1-(5-phospho-D-ribosyl)imidazole-4-carboxylate
Step 1 of 2: phosphoribosylaminoimidazolesuccinocarboxamide synthase (EC 6.3.2.6). Genes: purC (LYNGBM3L_15800, F4XLN5)
  5-amino-1-(5-phospho-D-ribosyl)imidazole-4-carboxylate + L-aspartate + ATP = (2S)-2-[5-amino-1-(5-phospho-beta-D-ribosyl)imidazole-4-carboxamido]succinate + ADP + phosphate + 2 H(+) [RHEA:22628]
Step 2 of 2: adenylosuccinate lyase (EC 4.3.2.2). Genes: LYNGBM3L_14820 (F4XLH0)
  N(6)-(1,2-dicarboxyethyl)-AMP = fumarate + AMP [RHEA:16853]
  (2S)-2-[5-amino-1-(5-phospho-beta-D-ribosyl)imidazole-4-carboxamido]succinate = 5-amino-1-(5-phospho-beta-D-ribosyl)imidazole-4-carboxamide + fumarate [RHEA:23920]
